L-phenylalanine biosynthesis in Beauveria bassiana ARSEF 2860

Class: Amino-acid biosynthesis. Proteins placed by automatic annotation (unreviewed entries).

Sub-pathway: phenylpyruvate from prephenate
Step 1 of 1: prephenate dehydratase (EC 4.2.1.51). Genes: BBA_09256 (J4VT94), BBA_02293 (J5JXP5)
  prephenate + H(+) = 3-phenylpyruvate + CO2 + H2O [RHEA:21648]
